Regulon: Lus10024313.g targets (part 1 of 4)
Species: Linum usitatissimum
Database: PlantRegMap
Method: promoter scan with the factor's binding motif, no further support

Genes with the motif in their promoter (6852):
Lus10000012.g, Lus10000014.g, Lus10000033.g, Lus10000066.g, Lus10000077.g, Lus10000083.g, Lus10000100.g, Lus10000102.g, Lus10000123.g, Lus10000147.g, Lus10000163.g, Lus10000182.g, Lus10000202.g, Lus10000224.g, Lus10000239.g, Lus10000262.g, Lus10000267.g, Lus10000269.g, Lus10000271.g, Lus10000278.g, Lus10000280.g, Lus10000284.g, Lus10000287.g, Lus10000290.g, Lus10000310.g,
Lus10000318.g, Lus10000322.g, Lus10000334.g, Lus10000338.g, Lus10000339.g, Lus10000340.g, Lus10000342.g, Lus10000347.g, Lus10000354.g, Lus10000367.g, Lus10000374.g, Lus10000384.g, Lus10000397.g, Lus10000411.g, Lus10000414.g, Lus10000426.g, Lus10000435.g, Lus10000439.g, Lus10000442.g, Lus10000444.g, Lus10000455.g, Lus10000456.g, Lus10000462.g, Lus10000468.g, Lus10000469.g,
Lus10000483.g, Lus10000486.g, Lus10000495.g, Lus10000496.g, Lus10000499.g, Lus10000502.g, Lus10000504.g, Lus10000515.g, Lus10000519.g, Lus10000520.g, Lus10000523.g, Lus10000526.g, Lus10000528.g, Lus10000531.g, Lus10000538.g, Lus10000540.g, Lus10000542.g, Lus10000573.g, Lus10000578.g, Lus10000587.g, Lus10000632.g, Lus10000640.g, Lus10000643.g, Lus10000655.g, Lus10000656.g,
Lus10000657.g, Lus10000672.g, Lus10000673.g, Lus10000679.g, Lus10000684.g, Lus10000685.g, Lus10000687.g, Lus10000689.g, Lus10000690.g, Lus10000693.g, Lus10000700.g, Lus10000708.g, Lus10000714.g, Lus10000721.g, Lus10000726.g, Lus10000739.g, Lus10000740.g, Lus10000748.g, Lus10000752.g, Lus10000764.g, Lus10000766.g, Lus10000776.g, Lus10000781.g, Lus10000787.g, Lus10000789.g,
Lus10000796.g, Lus10000804.g, Lus10000809.g, Lus10000829.g, Lus10000845.g, Lus10000855.g, Lus10000856.g, Lus10000858.g, Lus10000864.g, Lus10000877.g, Lus10000878.g, Lus10000881.g, Lus10000884.g, Lus10000885.g, Lus10000904.g, Lus10000910.g, Lus10000912.g, Lus10000921.g, Lus10000926.g, Lus10000932.g, Lus10000933.g, Lus10000947.g, Lus10000948.g, Lus10000956.g, Lus10000962.g,
Lus10000965.g, Lus10000970.g, Lus10000975.g, Lus10000978.g, Lus10000986.g, Lus10000988.g, Lus10000990.g, Lus10001025.g, Lus10001043.g, Lus10001057.g, Lus10001062.g, Lus10001076.g, Lus10001106.g, Lus10001108.g, Lus10001111.g, Lus10001114.g, Lus10001118.g, Lus10001135.g, Lus10001149.g, Lus10001151.g, Lus10001154.g, Lus10001159.g, Lus10001160.g, Lus10001168.g, Lus10001173.g,
Lus10001177.g, Lus10001181.g, Lus10001182.g, Lus10001191.g, Lus10001192.g, Lus10001196.g, Lus10001201.g, Lus10001203.g, Lus10001216.g, Lus10001218.g, Lus10001246.g, Lus10001248.g, Lus10001263.g, Lus10001272.g, Lus10001280.g, Lus10001286.g, Lus10001309.g, Lus10001320.g, Lus10001331.g, Lus10001343.g, Lus10001345.g, Lus10001354.g, Lus10001367.g, Lus10001371.g, Lus10001377.g,
Lus10001390.g, Lus10001391.g, Lus10001392.g, Lus10001425.g, Lus10001437.g, Lus10001441.g, Lus10001446.g, Lus10001447.g, Lus10001475.g, Lus10001478.g, Lus10001501.g, Lus10001506.g, Lus10001516.g, Lus10001535.g, Lus10001547.g, Lus10001551.g, Lus10001563.g, Lus10001567.g, Lus10001569.g, Lus10001580.g, Lus10001585.g, Lus10001590.g, Lus10001603.g, Lus10001605.g, Lus10001610.g,
Lus10001613.g, Lus10001618.g, Lus10001619.g, Lus10001620.g, Lus10001628.g, Lus10001630.g, Lus10001648.g, Lus10001657.g, Lus10001660.g, Lus10001665.g, Lus10001669.g, Lus10001682.g, Lus10001686.g, Lus10001695.g, Lus10001696.g, Lus10001697.g, Lus10001711.g, Lus10001715.g, Lus10001718.g, Lus10001722.g, Lus10001728.g, Lus10001731.g, Lus10001733.g, Lus10001745.g, Lus10001747.g,
Lus10001751.g, Lus10001753.g, Lus10001754.g, Lus10001755.g, Lus10001756.g, Lus10001757.g, Lus10001773.g, Lus10001783.g, Lus10001786.g, Lus10001789.g, Lus10001791.g, Lus10001800.g, Lus10001804.g, Lus10001807.g, Lus10001809.g, Lus10001818.g, Lus10001822.g, Lus10001832.g, Lus10001835.g, Lus10001843.g, Lus10001844.g, Lus10001851.g, Lus10001860.g, Lus10001887.g, Lus10001893.g,
Lus10001907.g, Lus10001932.g, Lus10001935.g, Lus10001938.g, Lus10001940.g, Lus10001942.g, Lus10001957.g, Lus10001967.g, Lus10001978.g, Lus10001979.g, Lus10001993.g, Lus10001994.g, Lus10002000.g, Lus10002002.g, Lus10002004.g, Lus10002011.g, Lus10002015.g, Lus10002022.g, Lus10002030.g, Lus10002032.g, Lus10002033.g, Lus10002034.g, Lus10002036.g, Lus10002037.g, Lus10002045.g,
Lus10002046.g, Lus10002056.g, Lus10002069.g, Lus10002080.g, Lus10002088.g, Lus10002097.g, Lus10002103.g, Lus10002113.g, Lus10002116.g, Lus10002118.g, Lus10002128.g, Lus10002129.g, Lus10002139.g, Lus10002141.g, Lus10002145.g, Lus10002149.g, Lus10002151.g, Lus10002154.g, Lus10002155.g, Lus10002160.g, Lus10002170.g, Lus10002173.g, Lus10002188.g, Lus10002205.g, Lus10002207.g,
Lus10002215.g, Lus10002217.g, Lus10002225.g, Lus10002226.g, Lus10002256.g, Lus10002263.g, Lus10002273.g, Lus10002287.g, Lus10002291.g, Lus10002295.g, Lus10002302.g, Lus10002305.g, Lus10002325.g, Lus10002328.g, Lus10002331.g, Lus10002343.g, Lus10002368.g, Lus10002382.g, Lus10002390.g, Lus10002394.g, Lus10002395.g, Lus10002401.g, Lus10002403.g, Lus10002405.g, Lus10002407.g,
Lus10002412.g, Lus10002416.g, Lus10002417.g, Lus10002424.g, Lus10002446.g, Lus10002448.g, Lus10002450.g, Lus10002452.g, Lus10002455.g, Lus10002456.g, Lus10002466.g, Lus10002468.g, Lus10002473.g, Lus10002474.g, Lus10002475.g, Lus10002481.g, Lus10002482.g, Lus10002484.g, Lus10002491.g, Lus10002498.g, Lus10002499.g, Lus10002501.g, Lus10002509.g, Lus10002510.g, Lus10002514.g,
Lus10002515.g, Lus10002522.g, Lus10002529.g, Lus10002533.g, Lus10002549.g, Lus10002554.g, Lus10002555.g, Lus10002573.g, Lus10002575.g, Lus10002577.g, Lus10002580.g, Lus10002581.g, Lus10002587.g, Lus10002599.g, Lus10002605.g, Lus10002622.g, Lus10002633.g, Lus10002655.g, Lus10002657.g, Lus10002658.g, Lus10002661.g, Lus10002665.g, Lus10002684.g, Lus10002694.g, Lus10002705.g,
Lus10002711.g, Lus10002713.g, Lus10002715.g, Lus10002720.g, Lus10002724.g, Lus10002725.g, Lus10002729.g, Lus10002738.g, Lus10002739.g, Lus10002759.g, Lus10002763.g, Lus10002773.g, Lus10002781.g, Lus10002783.g, Lus10002787.g, Lus10002794.g, Lus10002796.g, Lus10002801.g, Lus10002835.g, Lus10002843.g, Lus10002845.g, Lus10002849.g, Lus10002852.g, Lus10002856.g, Lus10002862.g,
Lus10002875.g, Lus10002877.g, Lus10002882.g, Lus10002888.g, Lus10002895.g, Lus10002903.g, Lus10002904.g, Lus10002912.g, Lus10002917.g, Lus10002919.g, Lus10002921.g, Lus10002932.g, Lus10002935.g, Lus10002937.g, Lus10002946.g, Lus10002947.g, Lus10002948.g, Lus10002950.g, Lus10002960.g, Lus10002961.g, Lus10002962.g, Lus10002968.g, Lus10002974.g, Lus10002990.g, Lus10003006.g,
Lus10003025.g, Lus10003031.g, Lus10003032.g, Lus10003037.g, Lus10003039.g, Lus10003040.g, Lus10003044.g, Lus10003054.g, Lus10003056.g, Lus10003061.g, Lus10003078.g, Lus10003088.g, Lus10003092.g, Lus10003100.g, Lus10003108.g, Lus10003109.g, Lus10003117.g, Lus10003135.g, Lus10003136.g, Lus10003140.g, Lus10003141.g, Lus10003146.g, Lus10003162.g, Lus10003177.g, Lus10003178.g,
Lus10003184.g, Lus10003186.g, Lus10003201.g, Lus10003204.g, Lus10003208.g, Lus10003215.g, Lus10003219.g, Lus10003236.g, Lus10003238.g, Lus10003239.g, Lus10003240.g, Lus10003241.g, Lus10003253.g, Lus10003254.g, Lus10003256.g, Lus10003258.g, Lus10003259.g, Lus10003280.g, Lus10003284.g, Lus10003292.g, Lus10003293.g, Lus10003298.g, Lus10003308.g, Lus10003313.g, Lus10003332.g,
Lus10003334.g, Lus10003335.g, Lus10003336.g, Lus10003342.g, Lus10003361.g, Lus10003367.g, Lus10003368.g, Lus10003375.g, Lus10003376.g, Lus10003377.g, Lus10003378.g, Lus10003380.g, Lus10003395.g, Lus10003410.g, Lus10003417.g, Lus10003419.g, Lus10003435.g, Lus10003454.g, Lus10003463.g, Lus10003465.g, Lus10003466.g, Lus10003482.g, Lus10003490.g, Lus10003496.g, Lus10003505.g,
Lus10003511.g, Lus10003527.g, Lus10003528.g, Lus10003533.g, Lus10003535.g, Lus10003539.g, Lus10003570.g, Lus10003599.g, Lus10003606.g, Lus10003609.g, Lus10003620.g, Lus10003621.g, Lus10003623.g, Lus10003632.g, Lus10003635.g, Lus10003636.g, Lus10003638.g, Lus10003640.g, Lus10003660.g, Lus10003661.g, Lus10003665.g, Lus10003666.g, Lus10003667.g, Lus10003680.g, Lus10003685.g,
Lus10003687.g, Lus10003689.g, Lus10003699.g, Lus10003700.g, Lus10003715.g, Lus10003721.g, Lus10003725.g, Lus10003738.g, Lus10003761.g, Lus10003762.g, Lus10003769.g, Lus10003779.g, Lus10003780.g, Lus10003781.g, Lus10003788.g, Lus10003800.g, Lus10003806.g, Lus10003807.g, Lus10003808.g, Lus10003817.g, Lus10003821.g, Lus10003824.g, Lus10003827.g, Lus10003833.g, Lus10003843.g,
Lus10003845.g, Lus10003853.g, Lus10003859.g, Lus10003860.g, Lus10003874.g, Lus10003887.g, Lus10003894.g, Lus10003901.g, Lus10003907.g, Lus10003935.g, Lus10003949.g, Lus10003954.g, Lus10003955.g, Lus10003956.g, Lus10003958.g, Lus10003967.g, Lus10003974.g, Lus10003978.g, Lus10003983.g, Lus10003993.g, Lus10004001.g, Lus10004008.g, Lus10004021.g, Lus10004040.g, Lus10004044.g,
Lus10004053.g, Lus10004065.g, Lus10004066.g, Lus10004091.g, Lus10004100.g, Lus10004102.g, Lus10004118.g, Lus10004121.g, Lus10004128.g, Lus10004144.g, Lus10004150.g, Lus10004156.g, Lus10004158.g, Lus10004161.g, Lus10004163.g, Lus10004165.g, Lus10004170.g, Lus10004190.g, Lus10004191.g, Lus10004202.g, Lus10004203.g, Lus10004204.g, Lus10004212.g, Lus10004213.g, Lus10004218.g,
Lus10004221.g, Lus10004226.g, Lus10004228.g, Lus10004234.g, Lus10004240.g, Lus10004246.g, Lus10004247.g, Lus10004253.g, Lus10004257.g, Lus10004259.g, Lus10004260.g, Lus10004266.g, Lus10004269.g, Lus10004275.g, Lus10004276.g, Lus10004295.g, Lus10004325.g, Lus10004328.g, Lus10004331.g, Lus10004339.g, Lus10004342.g, Lus10004347.g, Lus10004348.g, Lus10004353.g, Lus10004357.g,
Lus10004358.g, Lus10004362.g, Lus10004370.g, Lus10004374.g, Lus10004378.g, Lus10004384.g, Lus10004393.g, Lus10004403.g, Lus10004404.g, Lus10004411.g, Lus10004415.g, Lus10004418.g, Lus10004420.g, Lus10004442.g, Lus10004445.g, Lus10004455.g, Lus10004461.g, Lus10004472.g, Lus10004475.g, Lus10004480.g, Lus10004482.g, Lus10004484.g, Lus10004487.g, Lus10004488.g, Lus10004491.g,
Lus10004518.g, Lus10004533.g, Lus10004534.g, Lus10004547.g, Lus10004550.g, Lus10004571.g, Lus10004576.g, Lus10004583.g, Lus10004597.g, Lus10004599.g, Lus10004607.g, Lus10004620.g, Lus10004637.g, Lus10004638.g, Lus10004645.g, Lus10004657.g, Lus10004675.g, Lus10004690.g, Lus10004716.g, Lus10004722.g, Lus10004732.g, Lus10004736.g, Lus10004738.g, Lus10004740.g, Lus10004745.g,
Lus10004753.g, Lus10004766.g, Lus10004774.g, Lus10004794.g, Lus10004804.g, Lus10004806.g, Lus10004809.g, Lus10004831.g, Lus10004832.g, Lus10004845.g, Lus10004847.g, Lus10004851.g, Lus10004868.g, Lus10004876.g, Lus10004901.g, Lus10004904.g, Lus10004913.g, Lus10004915.g, Lus10004927.g, Lus10004930.g, Lus10004943.g, Lus10004978.g, Lus10004981.g, Lus10004989.g, Lus10004990.g,
Lus10004994.g, Lus10005006.g, Lus10005007.g, Lus10005008.g, Lus10005012.g, Lus10005013.g, Lus10005022.g, Lus10005023.g, Lus10005031.g, Lus10005035.g, Lus10005036.g, Lus10005037.g, Lus10005038.g, Lus10005039.g, Lus10005048.g, Lus10005060.g, Lus10005061.g, Lus10005064.g, Lus10005068.g, Lus10005070.g, Lus10005072.g, Lus10005078.g, Lus10005079.g, Lus10005081.g, Lus10005086.g,
Lus10005089.g, Lus10005090.g, Lus10005094.g, Lus10005101.g, Lus10005103.g, Lus10005111.g, Lus10005120.g, Lus10005129.g, Lus10005133.g, Lus10005134.g, Lus10005135.g, Lus10005138.g, Lus10005142.g, Lus10005149.g, Lus10005151.g, Lus10005161.g, Lus10005162.g, Lus10005170.g, Lus10005186.g, Lus10005192.g, Lus10005198.g, Lus10005199.g, Lus10005200.g, Lus10005208.g, Lus10005213.g,
Lus10005216.g, Lus10005222.g, Lus10005224.g, Lus10005225.g, Lus10005235.g, Lus10005242.g, Lus10005243.g, Lus10005244.g, Lus10005245.g, Lus10005246.g, Lus10005248.g, Lus10005249.g, Lus10005255.g, Lus10005258.g, Lus10005259.g, Lus10005264.g, Lus10005268.g, Lus10005269.g, Lus10005275.g, Lus10005282.g, Lus10005289.g, Lus10005298.g, Lus10005303.g, Lus10005304.g, Lus10005315.g,
Lus10005319.g, Lus10005322.g, Lus10005330.g, Lus10005340.g, Lus10005341.g, Lus10005344.g, Lus10005345.g, Lus10005356.g, Lus10005359.g, Lus10005364.g, Lus10005365.g, Lus10005369.g, Lus10005371.g, Lus10005376.g, Lus10005379.g, Lus10005382.g, Lus10005383.g, Lus10005388.g, Lus10005389.g, Lus10005395.g, Lus10005397.g, Lus10005403.g, Lus10005423.g, Lus10005424.g, Lus10005428.g,
Lus10005430.g, Lus10005442.g, Lus10005462.g, Lus10005463.g, Lus10005475.g, Lus10005481.g, Lus10005483.g, Lus10005484.g, Lus10005487.g, Lus10005494.g, Lus10005497.g, Lus10005498.g, Lus10005501.g, Lus10005506.g, Lus10005521.g, Lus10005525.g, Lus10005532.g, Lus10005534.g, Lus10005536.g, Lus10005562.g, Lus10005566.g, Lus10005568.g, Lus10005582.g, Lus10005584.g, Lus10005586.g,
Lus10005591.g, Lus10005593.g, Lus10005595.g, Lus10005608.g, Lus10005623.g, Lus10005624.g, Lus10005627.g, Lus10005631.g, Lus10005640.g, Lus10005644.g, Lus10005645.g, Lus10005646.g, Lus10005648.g, Lus10005649.g, Lus10005657.g, Lus10005658.g, Lus10005664.g, Lus10005665.g, Lus10005677.g, Lus10005691.g, Lus10005704.g, Lus10005705.g, Lus10005708.g, Lus10005715.g, Lus10005760.g,
Lus10005772.g, Lus10005784.g, Lus10005788.g, Lus10005790.g, Lus10005806.g, Lus10005808.g, Lus10005823.g, Lus10005824.g, Lus10005831.g, Lus10005834.g, Lus10005836.g, Lus10005837.g, Lus10005839.g, Lus10005853.g, Lus10005868.g, Lus10005875.g, Lus10005884.g, Lus10005912.g, Lus10005915.g, Lus10005917.g, Lus10005918.g, Lus10005919.g, Lus10005921.g, Lus10005922.g, Lus10005923.g,
Lus10005926.g, Lus10005928.g, Lus10005933.g, Lus10005936.g, Lus10005945.g, Lus10005946.g, Lus10005949.g, Lus10005950.g, Lus10005956.g, Lus10005969.g, Lus10005970.g, Lus10005982.g, Lus10005990.g, Lus10005992.g, Lus10005998.g, Lus10006000.g, Lus10006005.g, Lus10006018.g, Lus10006021.g, Lus10006029.g, Lus10006036.g, Lus10006042.g, Lus10006045.g, Lus10006065.g, Lus10006068.g,
Lus10006070.g, Lus10006071.g, Lus10006078.g, Lus10006086.g, Lus10006087.g, Lus10006088.g, Lus10006091.g, Lus10006092.g, Lus10006100.g, Lus10006108.g, Lus10006110.g, Lus10006113.g, Lus10006124.g, Lus10006126.g, Lus10006134.g, Lus10006135.g, Lus10006159.g, Lus10006160.g, Lus10006161.g, Lus10006172.g, Lus10006179.g, Lus10006180.g, Lus10006189.g, Lus10006190.g, Lus10006198.g,
Lus10006204.g, Lus10006205.g, Lus10006212.g, Lus10006215.g, Lus10006220.g, Lus10006221.g, Lus10006225.g, Lus10006226.g, Lus10006231.g, Lus10006234.g, Lus10006237.g, Lus10006238.g, Lus10006253.g, Lus10006258.g, Lus10006278.g, Lus10006279.g, Lus10006281.g, Lus10006288.g, Lus10006296.g, Lus10006297.g, Lus10006302.g, Lus10006318.g, Lus10006332.g, Lus10006336.g, Lus10006337.g,
Lus10006347.g, Lus10006348.g, Lus10006350.g, Lus10006361.g, Lus10006382.g, Lus10006383.g, Lus10006386.g, Lus10006398.g, Lus10006417.g, Lus10006425.g, Lus10006426.g, Lus10006436.g, Lus10006443.g, Lus10006447.g, Lus10006454.g, Lus10006456.g, Lus10006475.g, Lus10006478.g, Lus10006479.g, Lus10006484.g, Lus10006485.g, Lus10006487.g, Lus10006488.g, Lus10006495.g, Lus10006496.g,
Lus10006497.g, Lus10006500.g, Lus10006504.g, Lus10006510.g, Lus10006514.g, Lus10006541.g, Lus10006558.g, Lus10006560.g, Lus10006562.g, Lus10006567.g, Lus10006577.g, Lus10006582.g, Lus10006587.g, Lus10006588.g, Lus10006597.g, Lus10006598.g, Lus10006604.g, Lus10006611.g, Lus10006613.g, Lus10006614.g, Lus10006618.g, Lus10006629.g, Lus10006632.g, Lus10006643.g, Lus10006645.g,
Lus10006646.g, Lus10006647.g, Lus10006650.g, Lus10006652.g, Lus10006660.g, Lus10006662.g, Lus10006669.g, Lus10006672.g, Lus10006677.g, Lus10006684.g, Lus10006685.g, Lus10006688.g, Lus10006692.g, Lus10006717.g, Lus10006719.g, Lus10006722.g, Lus10006728.g, Lus10006738.g, Lus10006739.g, Lus10006740.g, Lus10006747.g, Lus10006751.g, Lus10006757.g, Lus10006759.g, Lus10006766.g,
Lus10006773.g, Lus10006775.g, Lus10006776.g, Lus10006777.g, Lus10006780.g, Lus10006791.g, Lus10006797.g, Lus10006810.g, Lus10006817.g, Lus10006843.g, Lus10006844.g, Lus10006847.g, Lus10006852.g, Lus10006859.g, Lus10006874.g, Lus10006879.g, Lus10006884.g, Lus10006885.g, Lus10006887.g, Lus10006895.g, Lus10006904.g, Lus10006908.g, Lus10006911.g, Lus10006932.g, Lus10006934.g,
Lus10006941.g, Lus10006949.g, Lus10006958.g, Lus10006959.g, Lus10006960.g, Lus10006967.g, Lus10006968.g, Lus10006972.g, Lus10006977.g, Lus10006978.g, Lus10007013.g, Lus10007016.g, Lus10007022.g, Lus10007032.g, Lus10007035.g, Lus10007064.g, Lus10007065.g, Lus10007070.g, Lus10007082.g, Lus10007084.g, Lus10007087.g, Lus10007088.g, Lus10007090.g, Lus10007091.g, Lus10007092.g,
Lus10007096.g, Lus10007105.g, Lus10007114.g, Lus10007116.g, Lus10007117.g, Lus10007118.g, Lus10007130.g, Lus10007144.g, Lus10007147.g, Lus10007156.g, Lus10007168.g, Lus10007172.g, Lus10007174.g, Lus10007189.g, Lus10007217.g, Lus10007222.g, Lus10007223.g, Lus10007226.g, Lus10007228.g, Lus10007238.g, Lus10007239.g, Lus10007248.g, Lus10007249.g, Lus10007264.g, Lus10007270.g,
Lus10007271.g, Lus10007272.g, Lus10007273.g, Lus10007277.g, Lus10007285.g, Lus10007289.g, Lus10007301.g, Lus10007305.g, Lus10007312.g, Lus10007315.g, Lus10007317.g, Lus10007319.g, Lus10007327.g, Lus10007330.g, Lus10007333.g, Lus10007335.g, Lus10007342.g, Lus10007344.g, Lus10007369.g, Lus10007370.g, Lus10007377.g, Lus10007385.g, Lus10007389.g, Lus10007391.g, Lus10007394.g,
Lus10007401.g, Lus10007409.g, Lus10007411.g, Lus10007426.g, Lus10007431.g, Lus10007434.g, Lus10007437.g, Lus10007448.g, Lus10007461.g, Lus10007463.g, Lus10007491.g, Lus10007497.g, Lus10007499.g, Lus10007504.g, Lus10007505.g, Lus10007512.g, Lus10007514.g, Lus10007520.g, Lus10007535.g, Lus10007538.g, Lus10007545.g, Lus10007560.g, Lus10007567.g, Lus10007571.g, Lus10007596.g,
Lus10007600.g, Lus10007613.g, Lus10007614.g, Lus10007615.g, Lus10007617.g, Lus10007623.g, Lus10007628.g, Lus10007629.g, Lus10007630.g, Lus10007643.g, Lus10007653.g, Lus10007654.g, Lus10007660.g, Lus10007668.g, Lus10007669.g, Lus10007679.g, Lus10007687.g, Lus10007689.g, Lus10007692.g, Lus10007700.g, Lus10007708.g, Lus10007715.g, Lus10007719.g, Lus10007724.g, Lus10007735.g,
Lus10007739.g, Lus10007743.g, Lus10007744.g, Lus10007745.g, Lus10007752.g, Lus10007753.g, Lus10007755.g, Lus10007757.g, Lus10007758.g, Lus10007760.g, Lus10007781.g, Lus10007788.g, Lus10007798.g, Lus10007799.g, Lus10007815.g, Lus10007822.g, Lus10007889.g, Lus10007893.g, Lus10007901.g, Lus10007902.g, Lus10007907.g, Lus10007911.g, Lus10007920.g, Lus10007935.g, Lus10007950.g,
Lus10007952.g, Lus10007961.g, Lus10007976.g, Lus10007983.g, Lus10007984.g, Lus10007985.g, Lus10007999.g, Lus10008006.g, Lus10008010.g, Lus10008012.g, Lus10008015.g, Lus10008016.g, Lus10008020.g, Lus10008039.g, Lus10008040.g, Lus10008050.g, Lus10008057.g, Lus10008059.g, Lus10008066.g, Lus10008068.g, Lus10008074.g, Lus10008084.g, Lus10008092.g, Lus10008097.g, Lus10008101.g,
Lus10008117.g, Lus10008119.g, Lus10008130.g, Lus10008134.g, Lus10008141.g, Lus10008148.g, Lus10008149.g, Lus10008154.g, Lus10008158.g, Lus10008160.g, Lus10008162.g, Lus10008166.g, Lus10008176.g, Lus10008178.g, Lus10008179.g, Lus10008180.g, Lus10008211.g, Lus10008218.g, Lus10008219.g, Lus10008225.g, Lus10008227.g, Lus10008237.g, Lus10008238.g, Lus10008242.g, Lus10008245.g,
Lus10008246.g, Lus10008254.g, Lus10008257.g, Lus10008268.g, Lus10008285.g, Lus10008286.g, Lus10008288.g, Lus10008294.g, Lus10008295.g, Lus10008297.g, Lus10008301.g, Lus10008303.g, Lus10008310.g, Lus10008325.g, Lus10008337.g, Lus10008343.g, Lus10008344.g, Lus10008345.g, Lus10008352.g, Lus10008354.g, Lus10008357.g, Lus10008367.g, Lus10008390.g, Lus10008396.g, Lus10008405.g,
Lus10008412.g, Lus10008419.g, Lus10008420.g, Lus10008423.g, Lus10008435.g, Lus10008438.g, Lus10008445.g, Lus10008446.g, Lus10008459.g, Lus10008460.g, Lus10008506.g, Lus10008511.g, Lus10008512.g, Lus10008515.g, Lus10008546.g, Lus10008547.g, Lus10008552.g, Lus10008556.g, Lus10008557.g, Lus10008568.g, Lus10008575.g, Lus10008585.g, Lus10008587.g, Lus10008591.g, Lus10008596.g,
Lus10008600.g, Lus10008605.g, Lus10008616.g, Lus10008617.g, Lus10008627.g, Lus10008628.g, Lus10008629.g, Lus10008630.g, Lus10008631.g, Lus10008636.g, Lus10008642.g, Lus10008643.g, Lus10008644.g, Lus10008647.g, Lus10008652.g, Lus10008661.g, Lus10008662.g, Lus10008681.g, Lus10008693.g, Lus10008694.g, Lus10008696.g, Lus10008697.g, Lus10008703.g, Lus10008705.g, Lus10008708.g,
Lus10008723.g, Lus10008724.g, Lus10008729.g, Lus10008731.g, Lus10008732.g, Lus10008739.g, Lus10008742.g, Lus10008750.g, Lus10008759.g, Lus10008767.g, Lus10008771.g, Lus10008776.g, Lus10008787.g, Lus10008790.g, Lus10008795.g, Lus10008796.g, Lus10008810.g, Lus10008813.g, Lus10008814.g, Lus10008833.g, Lus10008842.g, Lus10008846.g, Lus10008847.g, Lus10008848.g, Lus10008851.g,
Lus10008863.g, Lus10008869.g, Lus10008874.g, Lus10008875.g, Lus10008895.g, Lus10008902.g, Lus10008906.g, Lus10008907.g, Lus10008909.g, Lus10008915.g, Lus10008922.g, Lus10008939.g, Lus10008947.g, Lus10008949.g, Lus10008954.g, Lus10008959.g, Lus10008964.g, Lus10008965.g, Lus10008976.g, Lus10009011.g, Lus10009020.g, Lus10009027.g, Lus10009032.g, Lus10009038.g, Lus10009039.g,
Lus10009041.g, Lus10009060.g, Lus10009080.g, Lus10009099.g, Lus10009103.g, Lus10009121.g, Lus10009124.g, Lus10009129.g, Lus10009130.g, Lus10009131.g, Lus10009134.g, Lus10009148.g, Lus10009149.g, Lus10009158.g, Lus10009160.g, Lus10009169.g, Lus10009175.g, Lus10009180.g, Lus10009198.g, Lus10009203.g, Lus10009205.g, Lus10009213.g, Lus10009218.g, Lus10009227.g, Lus10009235.g,
Lus10009249.g, Lus10009255.g, Lus10009267.g, Lus10009279.g, Lus10009292.g, Lus10009296.g, Lus10009301.g, Lus10009303.g, Lus10009304.g, Lus10009306.g, Lus10009322.g, Lus10009323.g, Lus10009342.g, Lus10009351.g, Lus10009360.g, Lus10009365.g, Lus10009367.g, Lus10009368.g, Lus10009369.g, Lus10009374.g, Lus10009380.g, Lus10009383.g, Lus10009384.g, Lus10009387.g, Lus10009390.g,
Lus10009392.g, Lus10009396.g, Lus10009402.g, Lus10009405.g, Lus10009431.g, Lus10009434.g, Lus10009438.g, Lus10009444.g, Lus10009445.g, Lus10009446.g, Lus10009455.g, Lus10009463.g, Lus10009464.g, Lus10009467.g, Lus10009474.g, Lus10009478.g, Lus10009487.g, Lus10009488.g, Lus10009494.g, Lus10009508.g, Lus10009509.g, Lus10009515.g, Lus10009521.g, Lus10009522.g, Lus10009524.g,
Lus10009525.g, Lus10009533.g, Lus10009540.g, Lus10009546.g, Lus10009547.g, Lus10009570.g, Lus10009572.g, Lus10009584.g, Lus10009593.g, Lus10009594.g, Lus10009614.g, Lus10009644.g, Lus10009661.g, Lus10009665.g, Lus10009672.g, Lus10009679.g, Lus10009697.g, Lus10009713.g, Lus10009715.g, Lus10009723.g, Lus10009725.g, Lus10009726.g, Lus10009727.g, Lus10009734.g, Lus10009756.g,
Lus10009759.g, Lus10009764.g, Lus10009770.g, Lus10009773.g, Lus10009777.g, Lus10009782.g, Lus10009783.g, Lus10009790.g, Lus10009791.g, Lus10009798.g, Lus10009803.g, Lus10009809.g, Lus10009812.g, Lus10009815.g, Lus10009817.g, Lus10009824.g, Lus10009830.g, Lus10009834.g, Lus10009843.g, Lus10009853.g, Lus10009861.g, Lus10009876.g, Lus10009877.g, Lus10009918.g, Lus10009923.g,
Lus10009930.g, Lus10009931.g, Lus10009941.g, Lus10009945.g, Lus10009952.g, Lus10009953.g, Lus10009955.g, Lus10009958.g, Lus10009960.g, Lus10009961.g, Lus10009965.g, Lus10009967.g, Lus10009971.g, Lus10009975.g, Lus10009977.g, Lus10009979.g, Lus10009980.g, Lus10010025.g, Lus10010030.g, Lus10010031.g, Lus10010035.g, Lus10010068.g, Lus10010077.g, Lus10010081.g, Lus10010090.g,
Lus10010095.g, Lus10010103.g, Lus10010104.g, Lus10010108.g, Lus10010113.g, Lus10010129.g, Lus10010153.g, Lus10010174.g, Lus10010182.g, Lus10010189.g, Lus10010195.g, Lus10010196.g, Lus10010197.g, Lus10010204.g, Lus10010208.g, Lus10010227.g, Lus10010262.g, Lus10010265.g, Lus10010266.g, Lus10010272.g, Lus10010273.g, Lus10010276.g, Lus10010277.g, Lus10010278.g, Lus10010282.g,
Lus10010285.g, Lus10010287.g, Lus10010298.g, Lus10010305.g, Lus10010315.g, Lus10010318.g, Lus10010319.g, Lus10010337.g, Lus10010345.g, Lus10010346.g, Lus10010353.g, Lus10010357.g, Lus10010361.g, Lus10010387.g, Lus10010390.g, Lus10010395.g, Lus10010404.g, Lus10010416.g, Lus10010424.g, Lus10010425.g, Lus10010427.g, Lus10010428.g, Lus10010435.g, Lus10010440.g, Lus10010444.g,
Lus10010445.g, Lus10010456.g, Lus10010457.g, Lus10010474.g, Lus10010499.g, Lus10010504.g, Lus10010508.g, Lus10010512.g, Lus10010515.g, Lus10010520.g, Lus10010521.g, Lus10010527.g, Lus10010534.g, Lus10010535.g, Lus10010537.g, Lus10010538.g, Lus10010544.g, Lus10010549.g, Lus10010551.g, Lus10010554.g, Lus10010560.g, Lus10010561.g, Lus10010564.g, Lus10010584.g, Lus10010604.g,
Lus10010605.g, Lus10010610.g, Lus10010618.g, Lus10010619.g, Lus10010622.g, Lus10010623.g, Lus10010624.g, Lus10010627.g, Lus10010629.g, Lus10010630.g, Lus10010632.g, Lus10010638.g, Lus10010640.g, Lus10010642.g, Lus10010644.g, Lus10010647.g, Lus10010650.g, Lus10010651.g, Lus10010652.g, Lus10010654.g, Lus10010658.g, Lus10010661.g, Lus10010666.g, Lus10010668.g, Lus10010681.g,
Lus10010685.g, Lus10010694.g, Lus10010707.g, Lus10010711.g, Lus10010712.g, Lus10010717.g, Lus10010721.g, Lus10010723.g, Lus10010724.g, Lus10010727.g, Lus10010731.g, Lus10010742.g, Lus10010746.g, Lus10010753.g, Lus10010754.g, Lus10010760.g, Lus10010768.g, Lus10010781.g, Lus10010792.g, Lus10010795.g, Lus10010798.g, Lus10010800.g, Lus10010806.g, Lus10010810.g, Lus10010818.g,
Lus10010819.g, Lus10010820.g, Lus10010823.g, Lus10010824.g, Lus10010831.g, Lus10010833.g, Lus10010835.g, Lus10010837.g, Lus10010852.g, Lus10010855.g, Lus10010859.g, Lus10010868.g, Lus10010871.g, Lus10010872.g, Lus10010886.g, Lus10010891.g, Lus10010892.g, Lus10010907.g, Lus10010929.g, Lus10010930.g, Lus10010932.g, Lus10010934.g, Lus10010941.g, Lus10010946.g, Lus10010952.g,
Lus10011008.g, Lus10011014.g, Lus10011015.g, Lus10011022.g, Lus10011033.g, Lus10011058.g, Lus10011076.g, Lus10011089.g, Lus10011092.g, Lus10011100.g, Lus10011101.g, Lus10011103.g, Lus10011104.g, Lus10011123.g, Lus10011127.g, Lus10011134.g, Lus10011142.g, Lus10011147.g, Lus10011151.g, Lus10011162.g, Lus10011166.g, Lus10011167.g, Lus10011175.g, Lus10011176.g, Lus10011191.g,
Lus10011192.g, Lus10011193.g, Lus10011209.g, Lus10011218.g, Lus10011220.g, Lus10011224.g, Lus10011227.g, Lus10011229.g, Lus10011243.g, Lus10011248.g, Lus10011260.g, Lus10011270.g, Lus10011271.g, Lus10011284.g, Lus10011294.g, Lus10011299.g, Lus10011300.g, Lus10011301.g, Lus10011306.g, Lus10011318.g, Lus10011319.g, Lus10011322.g, Lus10011327.g, Lus10011329.g, Lus10011332.g
